Linoleic acid metabolism - Serratia plymuthica AS9
KEGG pathway srr00591
Organism: Serratia plymuthica AS9 (Prokaryotes > Bacteria > Enterobacteria > Serratia)
Genes are placed on KEGG's reference pathway by orthology. The organism may not use every step.
Class: Metabolism > Lipid metabolism

Reactions
* Phosphatidylcholine => Linoleate. Phosphatidylcholine + H2O <=> 1-Acyl-sn-glycero-3-phosphocholine + Linoleate (R07064, EC 3.1.1.4). Catalysed by phospholipase A1/A2: SerAS9_0153.
* Linoleate => (6Z,9Z,12Z)-Octadecatrienoic acid. Linoleate + 2 Reduced ferredoxin + Oxygen + 2 H+ <=> (6Z,9Z,12Z)-Octadecatrienoic acid + 2 Oxidized ferredoxin + 2 H2O (R07063, EC 1.14.19.46). Catalysed by sn-1 linoleoyl-lipid 6-desaturase: SerAS9_2954, SerAS9_2955.
